Pathway: Vitamin B6 metabolism - Wansuia hejianensis
KEGG pathway whj00750
Organism: Wansuia hejianensis (Prokaryotes > Bacteria > Clostridia > Wansuia)
Genes are placed on KEGG's reference pathway by orthology. The organism may not use every step.
Class: Metabolism > Metabolism of cofactors and vitamins

## Reactions
- 2-Oxo-3-hydroxy-4-phosphobutanoate <=> O-Phospho-4-hydroxy-L-threonine. O-Phospho-4-hydroxy-L-threonine + 2-Oxoglutarate <=> 2-Oxo-3-hydroxy-4-phosphobutanoate + L-Glutamate (R05085, EC 2.6.1.52). Catalysed by phosphoserine aminotransferase: serC (H9Q79_02030).
- O-Phospho-4-hydroxy-L-threonine => 4-Hydroxy-L-threonine. O-Phospho-4-hydroxy-L-threonine + H2O <=> 4-Hydroxy-L-threonine + Orthophosphate (R05086, EC 4.2.3.1). Catalysed by threonine synthase: H9Q79_03855.
